Path2Models BMID000000140799: Lysine degradation
Organism: Arabidopsis thaliana
12 reactions and 33 genes.
The model assigns no subsystems; reactions are grouped by the KEGG pathway of their KEGG reaction, so a group may be only a fragment of its pathway. Arrows are two-way because the pipeline did not curate directions.

- H2O + crotonoyl-CoA(4-) ⇌ (S)-3-hydroxybutanoyl-CoA(4-) in the intracellular. (S)-3-Hydroxybutanoyl-CoA hydro-lyase (EC 4.2.1.-, 4.2.1.116, 4.2.1.17, 4.2.1.55), encoded by MFP2 or AIM1.
- H(+) + NADH(2-) + acetoacetyl-CoA(4-) ⇌ (S)-3-hydroxybutanoyl-CoA(4-) + NAD(+) in the intracellular. (S)-3-Hydroxybutanoyl-CoA:NAD+ oxidoreductase (EC 1.1.1.157, 1.1.1.211, 1.1.1.35), encoded by MFP2 or AIM1 or AT3G15290.
- H2O + allysine zwitterion + NAD(+) ⇌ 2 H(+) + NADH(2-) + L-2-aminoadipate in the intracellular. L-2-Aminoadipate-6-semialdehyde:NAD+ 6-oxidoreductase (EC 1.2.1.-, 1.2.1.31), encoded by ALDH7B4.
- H2O + allysine zwitterion + NADP(+) ⇌ 2 H(+) + L-2-aminoadipate + NADPH in the intracellular. L-2-Aminoadipate-6-semialdehyde:NADP+ 6-oxidoreductase (EC 1.2.1.31), encoded by ALDH7B4.
- H2O + NAD(+) + 4-trimethylammoniobutanal ⇌ 2 H(+) + NADH(2-) + 4-(trimethylammonio)butanoate in the intracellular. 4-Trimethylammoniobutanal:NAD+ 1-oxidoreductase (EC 1.2.1.3, 1.2.1.47), encoded by ALDH2B7 or ALDH3H1 or ALDH7B4 or ALDH2B4 or ALDH3I1 or ALDH3F1.
- H(+) + NADH(2-) + crotonoyl-CoA(4-) ⇌ butanoyl-CoA + NAD(+) in the intracellular. Butanoyl-CoA:(acceptor) 2,3-oxidoreductase (EC 1.3.1.44, 1.3.8.1, 1.3.99.2), encoded by ACX3 or ACX6 or ACX5 or IBR3 or ACX4 or ACX1 or ACX2.
- CoA + acetoacetyl-CoA(4-) ⇌ 2 acetyl-CoA(4-) in the intracellular. Acetyl-CoA:acetyl-CoA C-acetyltransferase (EC 2.3.1.16, 2.3.1.9), encoded by AACT1 or ACAT2.
- S-adenosyl-L-homocysteine + Protein N6,N6,N6-trimethyl-L-lysine ⇌ S-adenosyl-L-methionine + protein N6,N6-dimethyl-L-lysine in the intracellular. S-adenosyl-L-methionine:cytochrome-c-L-lysine N6-methyltransferase (EC 2.1.1.43, 2.1.1.59, 2.1.1.60), encoded by SUVH7 or SUVH3 or SUVH6 or SDG21 or SUVH2 or SUVH5 or ASHH3 or ASHH4 or SUVH9 or SUVH1 or SUVH4.
- S-adenosyl-L-homocysteine + protein N6,N6-dimethyl-L-lysine ⇌ S-adenosyl-L-methionine + Protein N6-methyl-L-lysine in the intracellular. S-adenosyl-L-methionine:cytochrome-c-L-lysine N6-methyltransferase (EC 2.1.1.43, 2.1.1.59, 2.1.1.60), encoded by SUVH7 or SUVH3 or SUVH6 or SDG21 or SUVH2 or SUVH5 or ASHH3 or ASHH4 or SUVH9 or SUVH1 or SUVH4.
- H(+) + S-adenosyl-L-homocysteine + Protein N6-methyl-L-lysine ⇌ S-adenosyl-L-methionine + Protein lysine in the intracellular. R03875 (EC 2.1.1.43, 2.1.1.59, 2.1.1.60), encoded by SUVH7 or SUVH3 or SUVH6 or SDG21 or SUVH2 or SUVH5 or ASHH3 or ASHH4 or SUVH9 or SUVH1 or SUVH4.
- 2 H(+) + 2-oxoadipate(2-) + Enzyme N6-(lipoyl)lysine ⇌ CO(2) + [Dihydrolipoyllysine-residue succinyltransferase] S-glutaryldihydrolipoyllysine in the intracellular. 2-Oxoadipate:lipoamde 2-oxidoreductase(decarboxylating and acceptor-succinylating) (EC 1.2.4.2), encoded by AT3G55410 or AT5G65750.
- dihydrolipoylprotein + glutaryl-CoA(5-) ⇌ CoA + [Dihydrolipoyllysine-residue succinyltransferase] S-glutaryldihydrolipoyllysine in the intracellular. Glutaryl-CoA:dihydrolipoamide S-succinyltransferase (EC 2.3.1.61), encoded by AT4G26910 or AT5G55070.